Pathway: Streptomycin biosynthesis - Bacillus aquiflavi
KEGG pathway baqu00521
Organism: Bacillus aquiflavi (Prokaryotes > Bacteria > Bacilli > Bacillus)
The steps and any description are KEGG's general ones. This genome's genes are matched to them by orthology.
Only part of this genome's gene assignments is listed here.
Class: Metabolism > Biosynthesis of other secondary metabolites

Reactions:
- 1D-myo-Inositol 3-phosphate => myo-Inositol. 1D-myo-Inositol 3-phosphate + H2O <=> myo-Inositol + Orthophosphate (R01187, EC 3.1.3.25). Catalysed by myo-inositol-1(or 4)-monophosphatase: K6959_05105.
